Drought escape (DE) via ABA-independent pathway

Organism: Triticum turgidum
Source: Plant Reactome R-TTU-9928946

Inferred computationally, by protein orthology, from the curated rice pathway; names of forms and residue numbers follow that pathway's proteins.

Parent pathway: Mild drought

Steps (the source gives no order; links and order are inferred where one step's product is used by another):

Step 1. Expression of ELF3 (ABA-independent)
Outputs: Homologues of ELF3
Location: nucleoplasm
Where:
  Homologues of ELF3 = any of TRITD1Av1G230270, TRITD1Bv1G227990
Followed by: step 2

Step 2. Expression of PRR37 (ABA-independent)
Outputs: Homologues of PRR37
Location: nucleoplasm
Inhibited by: Mild drought [cytosol] | Homologues of ELF3
Where:
  Homologues of PRR37 = any of TRITD0Uv1G014440, TRITD2Av1G019250
Followed by: step 5

Step 3. Expression of MADS50 (ABA-independent)
Outputs: Homologues of MADS50
Location: nucleoplasm
Where:
  Homologues of MADS50 = any of TRITD5Av1G245590, TRITD4Bv1G194510
Followed by: step 5

Step 4. Expression of OsGI (ABA-independent)
Outputs: Homologues of OsGI
Location: nucleoplasm
Activators (+): Mild drought [cytosol]
Where:
  Homologues of OsGI = any of TRITD3Av1G037220, TRITD3Bv1G046120
Followed by: step 5

Step 5. Expression of Hd1 (ABA-independent)
Outputs: Homologues of Hd1
Location: nucleoplasm
Activators (+): Homologues of PRR37
Inhibited by: Homologues of MADS50 | Homologues of OsGI
Where:
  Homologues of Hd1 = any of TRITD7Av1G073610, TRITD7Bv1G049470

Participating genes (10): TRITD0Uv1G014440, TRITD1Av1G230270, TRITD1Bv1G227990, TRITD2Av1G019250, TRITD3Av1G037220, TRITD3Bv1G046120, TRITD4Bv1G194510, TRITD5Av1G245590, TRITD7Av1G073610, TRITD7Bv1G049470